# Protein homeostasis > ubiquitin-proteasome system > ubiquitin-fold protein conjugation > SUMO conjugation (sumoylation) > SUMO E3 ligase activities > E3 ligase (SIZ1)

Organism: Magnolia biondii
Source: MapMan bin assignment (PLAZA 5.0)

Genes assigned to this bin (2):
- MBI05_g11572_MAGBIO
- MBI05_g31460_MAGBIO

Identifier: 19.2.2.2.4.1
Parent bin: Protein homeostasis > ubiquitin-proteasome system > ubiquitin-fold protein conjugation > SUMO conjugation (sumoylation) > SUMO E3 ligase activities
